Gut microbiome atlas model msp_2209: D-Glutamine and D-glutamate metabolism
Organism: unclassified Succinatimonas (metagenomic species pangenome msp_2209)
3 reactions.
The model file names no subsystems; reactions are grouped by the subsystem or pathway that their identifiers have in BiGG, VMH, KEGG or MetaCyc, so a group may be only a fragment of its pathway.

reaction | equation | compartment | EC | gene rule | PMID
rxn00193: L-Glutamate racemase | L-Glutamate ⇌ D-Glutamate | cytosol | 5.1.1.3 | - | -
rxn02008: UDP-N-acetylmuramoyl-L-alanine:D-glutamate ligase(ADP-forming) | ATP + D-Glutamate + UDP-N-acetylmuramoyl-L-alanine → ADP + Phosphate + H+ + UDP-N-acetylmuramoyl-L-alanyl-D-glutamate | cytosol | 6.3.2.9 | - | -
rxn02286: UDP-N-acetylmuramate:L-alanine ligase (ADP-forming) | ATP + L-Alanine + UDP-MurNAc → ADP + Phosphate + H+ + UDP-N-acetylmuramoyl-L-alanine | cytosol | 6.3.2.8 | - | -